Organism: Calamus simplicifolius
Source: MapMan bin assignment (PLAZA 5.0)

Genes assigned to this bin (7):
CALSI_Maker00005385 CALSI_Maker00009168 CALSI_Maker00015660 CALSI_Maker00024430 CALSI_Maker00027243 CALSI_Maker00043594 CALSI_Maker00048383

MapMan bin: Carbohydrate metabolism > sucrose metabolism > degradation > fructose kinase
Identifier: 3.1.4.4
Parent bin: Carbohydrate metabolism > sucrose metabolism > degradation
